Phenylalanine metabolism - Gemmata obscuriglobus
KEGG pathway gog00360
Organism: Gemmata obscuriglobus (Prokaryotes > Bacteria > Planctomycetota > Gemmata)
Genes are placed on KEGG's reference pathway by orthology. The organism may not use every step.
Class: Metabolism > Amino acid metabolism

Reactions
* Phenylacetic acid => Phenylacetyl-CoA. ATP + Phenylacetic acid + CoA <=> AMP + Diphosphate + Phenylacetyl-CoA (R02539, EC 6.2.1.30). Catalysed by phenylacetate-CoA ligase: C1280_15375.
* Phenylpyruvate <=> L-Phenylalanine. L-Phenylalanine + 2-Oxoglutarate <=> Phenylpyruvate + L-Glutamate (R00694, EC 2.6.1.1, 2.6.1.9). Catalysed by aspartate aminotransferase: C1280_00935, C1280_09175, C1280_32765; histidinol-phosphate aminotransferase: hisC (C1280_19215).
* D-Phenylalanine => Phenylpyruvate. D-Phenylalanine + H2O + Quinone <=> Phenylpyruvate + Ammonia + Hydroquinone (R01374, EC 1.4.5.1). Catalysed by D-amino-acid dehydrogenase: C1280_09860.
* Phenylpyruvate => 2-Hydroxyphenylacetate. Phenylpyruvate + Oxygen <=> 2-Hydroxyphenylacetate + CO2 (R01372, EC 1.13.11.27). Catalysed by 4-hydroxyphenylpyruvate dioxygenase: hppD (C1280_12445).
* L-Phenylalanine => 2-Phenylacetamide. L-Phenylalanine + Oxygen <=> 2-Phenylacetamide + CO2 (R00698, EC 1.11.1.21). Catalysed by catalase-peroxidase: katG (C1280_06510).
* L-Phenylalanine => Phenethylamine. L-Phenylalanine <=> Phenethylamine + CO2 (R00699, EC 4.1.1.28). Catalysed by aromatic-L-amino-acid/L-tryptophan decarboxylase: C1280_09850.
